Peptidoglycan recycling in Deinococcus psychrotolerans

Class: Cell wall biogenesis. Proteins placed by automatic annotation (unreviewed entries).

Member: anhydro-N-acetylmuramic acid kinase (EC 2.7.1.170). Genes: anmK (EHF33_17785, A0A3G8YUA0)
  1,6-anhydro-N-acetyl-beta-muramate + ATP + H2O = N-acetyl-D-muramate 6-phosphate + ADP + H(+) [RHEA:24952]
